A KEGG organism pathway
Organism: Bradyrhizobium betae (Prokaryotes > Bacteria > Alphaproteobacteria > Bradyrhizobium)
Derived from the reference map by orthology, which does not show that the pathway is active here.

Genes:
  mutS (F8237_13735): DNA mismatch repair protein MutS [K03555]
  mutL (F8237_10190): DNA mismatch repair endonuclease MutL [K03572]
  F8237_23975: AAA family ATPase [K03657; EC 5.6.2.4]
  F8237_28845: ATP-dependent helicase [K03657; EC 5.6.2.4]
  F8237_10245: exodeoxyribonuclease VII large subunit [K03601; EC 3.1.11.6]
  F8237_06575: exodeoxyribonuclease VII small subunit [K03602; EC 3.1.11.6]
  recJ (F8237_34155): single-stranded-DNA-specific exonuclease RecJ [K07462; EC 3.1.-.-]
  F8237_32105: single-stranded DNA-binding protein [K03111]
  F8237_34720: single-stranded DNA-binding protein [K03111]
  F8237_35075: single-stranded DNA-binding protein [K03111]
  dnaE (F8237_31425): DNA polymerase III subunit alpha [K02337; EC 2.7.7.7]
  F8237_14450: DNA polymerase III subunit beta [K02338; EC 2.7.7.7]
  F8237_12520: DNA polymerase III subunit gamma/tau [K02343; EC 2.7.7.7]
  F8237_15475: DNA polymerase III subunit delta [K02340; EC 2.7.7.7]
  F8237_32920: DNA polymerase III subunit delta' [K02341; EC 2.7.7.7]
  dnaQ (F8237_15415): DNA polymerase III subunit epsilon [K02342; EC 2.7.7.7]
  F8237_01090: DNA polymerase III subunit chi [K02339; EC 2.7.7.7]
  ligA (F8237_23790): NAD-dependent DNA ligase LigA [K01972; EC 6.5.1.2]

Name of this pathway: Mismatch repair - Bradyrhizobium betae
KEGG pathway bbet03430
Class: Genetic Information Processing > Replication and repair
